Organism: Actinomadura bangladeshensis. Proteins placed by automatic annotation (unreviewed entries).

Sub-pathway: menaquinol from 1,4-dihydroxy-2-naphthoate
Step 1 of 2: 1,4-dihydroxy-2-naphthoate polyprenyltransferase (EC 2.5.1.74). Genes: menA (E1284_04375, A0A4V2XNQ7)
  an all-trans-polyprenyl diphosphate + 1,4-dihydroxy-2-naphthoate + H(+) = a 2-demethylmenaquinol + CO2 + diphosphate [RHEA:26478]
Step 2 of 2: demethylmenaquinone methyltransferase (EC 2.1.1.163). Genes: menG (E1284_24770, A0A4V2XLY6)
  a 2-demethylmenaquinol + S-adenosyl-L-methionine = a menaquinol + S-adenosyl-L-homocysteine + H(+) [RHEA:42640]

Not placed at a step:
Member: o-succinylbenzoate synthase (EC 4.2.1.113). Genes: menC (E1284_27700, A0A4R4NUG8)
  (1R,6R)-6-hydroxy-2-succinyl-cyclohexa-2,4-diene-1-carboxylate = 2-succinylbenzoate + H2O [RHEA:10196]
Member: 2-succinyl-5-enolpyruvyl-6-hydroxy-3-cyclohexene-1-carboxylic-acid synthase (EC 2.2.1.9). Genes: menD (E1284_27705, A0A4R4NPZ5)
  isochorismate + 2-oxoglutarate + H(+) = 5-enolpyruvoyl-6-hydroxy-2-succinyl-cyclohex-3-ene-1-carboxylate + CO2 [RHEA:25593]
Member: 1,4-dihydroxy-2-naphthoyl-CoA synthase (EC 4.1.3.36). Genes: menB (E1284_27695, A0A4V2XLT4)
  2-succinylbenzoyl-CoA + H(+) = 1,4-dihydroxy-2-naphthoyl-CoA + H2O [RHEA:26562]
Other members. Genes: E1284_01795 (A0A4R4PEB7)

Pathway: menaquinone biosynthesis (quinol/quinone metabolism) in Actinomadura bangladeshensis.
